Organism: Cucumis sativus L.
Source: MapMan bin assignment (PLAZA 5.0)

Genes assigned to this bin (2):
- CsaV3_2G019560
- CsaV3_7G011360

MapMan bin: Chromatin organisation > post-translational histone modification > histone deacetylation > SIRTUIN histone deacetylase
Identifier: 12.3.2.3
Parent bin: Chromatin organisation > post-translational histone modification > histone deacetylation
